Pathway: Endocrine resistance - Leopardus geoffroyi (Geoffroy's cat)
KEGG pathway lgf01522
Organism: Leopardus geoffroyi (Geoffroy's cat) (Eukaryotes > Animals > Mammals > Carnivora)
Derived from the reference map by orthology, which does not show that the pathway is active here.
Class: Human Diseases > Drug resistance: antineoplastic

Interactions and regulation (reference wiring, genes placed by orthology):
Key: -> activation, -| inhibition, => induced expression, =| repressed expression, --- binding, -+- dissociation, ..> indirect effect, -/- lost interaction, ... state change.
Endoxifen -| ESR1/ESR2
Fulvestrant (JAN/USP/INN) -| ESR1/ESR2
Estradiol-17beta -/- ESR1/ESR2
ESR1/ESR2 --- NCOA3 group (NCOA3, MED1, CARM1, 123593587 [CARM1])
SRC -> MMP2
MMP2 -> HBEGF
HBEGF -> HBEGF
HBEGF -> EGFR
EGFR -> SHC1 group (SHC1, SHC2, SHC3, SHC4); PIK3CD group (PIK3CD, PIK3CA, PIK3CB, PIK3R1, PIK3R2, 123597809 [PIK3R1_2_3])
SHC1 group -> GRB2
GRB2 -> SOS1/SOS2
SOS1/SOS2 -> HRAS/KRAS/NRAS
HRAS/KRAS/NRAS -> ARAF/BRAF/RAF1
ARAF/BRAF/RAF1 -> MAP2K1/MAP2K2 (phosphorylation)
MAP2K1/MAP2K2 -> MAPK1/MAPK3 (phosphorylation)
MAPK1/MAPK3 -> JUN; FOS (phosphorylation)
PIK3CD group -> AKT2/AKT1/AKT3 (indirect effect)
AKT2/AKT1/AKT3 -> MTOR (indirect effect)
MTOR -> RPS6KB2/RPS6KB1
RPS6KB2/RPS6KB1 -> NCOA3 group; ESR1/ESR2; FOS/JUN/SP1 (phosphorylation)
NCOA3 group --- FOS/JUN/SP1
Estradiol-17beta -> GPER1
ADCY1 group (ADCY1, ADCY2, ADCY3, ADCY4, ADCY5, ADCY6, ADCY7, ADCY8, ADCY9) -> 3',5'-Cyclic AMP
3',5'-Cyclic AMP -> PRKACB/PRKACA
PRKACB/PRKACA -| ARAF/BRAF/RAF1 (phosphorylation)
PRKACB/PRKACA -> ESR1/ESR2; NCOA3 group; FOS/JUN/SP1; RPS6KB2/RPS6KB1 (phosphorylation)
ESR1/ESR2 --- NCOR1
IGF1 -> IGF1R
IGF1R -> SHC1 group; PIK3CD group
GPER1 --- PTK2; SRC
PTK2 --- SRC
PTK2 -> PIK3CD group
Tamoxifen (INN) -> GPER1
ERBB2 -> SHC1 group; PIK3CD group
NCOA3 group --- SRC
SRC -> ESR1/ESR2; NCOA3 group; FOS/JUN/SP1 (phosphorylation)
MAPK12 group (MAPK12, MAPK11, MAPK14, MAPK13) -> ESR1/ESR2; NCOA3 group; FOS/JUN/SP1 (phosphorylation)
JAG1/JAG2 -> NOTCH1 group (NOTCH1, NOTCH2, NOTCH3, NOTCH4)
BCL2 -| BAX; BAD; BIK
MAPK8/MAPK10/MAPK9 -> ESR1/ESR2; NCOA3 group; FOS/JUN/SP1 (phosphorylation)
MDM2 -| TP53
TP53 -> 123593681 [CDKN2A]; CDKN2C; CDKN1A; CDKN1B
CDKN1A -| CDK4
CDK4 -| RB1
RB1 -| E2F1/E2F2/E2F3
123593681 [CDKN2A] -| CDK4
CDKN1B -| CDK4
CDKN2C -| CDK4
CCND1 -> CDK4
DLL3/DLL4/DLL1 -> NOTCH1 group

Genes:
PIK3CD (123599786): phosphatidylinositol-4,5-bisphosphate 3-kinase catalytic subunit alpha/beta/delta [K00922; EC 2.7.1.153]
PIK3CA (123611221): phosphatidylinositol-4,5-bisphosphate 3-kinase catalytic subunit alpha/beta/delta [K00922; EC 2.7.1.153]
PIK3CB (123611503): phosphatidylinositol-4,5-bisphosphate 3-kinase catalytic subunit alpha/beta/delta [K00922; EC 2.7.1.153]
MMP2 (123579168): matrix metalloproteinase-2 (gelatinase A) [K01398; EC 3.4.24.24]
CDK4 (123591923): cyclin-dependent kinase 4 [K02089; EC 2.7.11.22]
BAD (123601897): Bcl-2-antagonist of cell death [K02158]
BAX (123578070): apoptosis regulator BAX [K02159]
BCL2 (123588250): apoptosis regulator Bcl-2 [K02161]
NOTCH1 (123592630): Notch 1 [K02599]
123597809: phosphoinositide-3-kinase regulatory subunit alpha/beta/delta [K02649]
PIK3R1 (123606583): phosphoinositide-3-kinase regulatory subunit alpha/beta/delta [K02649]
PIK3R2 (123607407): phosphoinositide-3-kinase regulatory subunit alpha/beta/delta [K02649]
HRAS (123602147): GTPase HRas [K02833]
SOS1 (123581212): son of sevenless [K03099]
SOS2 (123583804): son of sevenless [K03099]
GPER1 (123589072): G-protein coupled estrogen receptor 1 [K04246]
PRKACB (123598133): protein kinase A [K04345; EC 2.7.11.11]
PRKACA (123605395): protein kinase A [K04345; EC 2.7.11.11]
EGFR (123606208): epidermal growth factor receptor [K04361; EC 2.7.10.1]
GRB2 (123604564): growth factor receptor-bound protein 2 [K04364]
BRAF (123606964): B-Raf proto-oncogene serine/threonine-protein kinase [K04365; EC 2.7.11.1]
RAF1 (123605995): RAF proto-oncogene serine/threonine-protein kinase [K04366; EC 2.7.11.1]
MAP2K1 (123582852): mitogen-activated protein kinase kinase 1 [K04368; EC 2.7.12.2]
MAP2K2 (123605114): mitogen-activated protein kinase kinase 2 [K04369; EC 2.7.12.2]
MAPK1 (123587689): mitogen-activated protein kinase 1/3 [K04371; EC 2.7.11.24]
MAPK3 (123589819): mitogen-activated protein kinase 1/3 [K04371; EC 2.7.11.24]
FOS (123584094): proto-oncogene protein c-fos [K04379]
MAPK8 (123576734): mitogen-activated protein kinase 8/9/10 (c-Jun N-terminal kinase) [K04440; EC 2.7.11.24]
MAPK10 (123595735): mitogen-activated protein kinase 8/9/10 (c-Jun N-terminal kinase) [K04440; EC 2.7.11.24]
MAPK9 (123601382): mitogen-activated protein kinase 8/9/10 (c-Jun N-terminal kinase) [K04440; EC 2.7.11.24]
MAPK12 (123590106): p38 MAP kinase [K04441; EC 2.7.11.24]
MAPK11 (123590107): p38 MAP kinase [K04441; EC 2.7.11.24]
MAPK14 (123609628): p38 MAP kinase [K04441; EC 2.7.11.24]
MAPK13 (123609632): p38 MAP kinase [K04441; EC 2.7.11.24]
JUN (123597974): transcription factor AP-1 [K04448]
TP53 (123604339): tumor protein p53 [K04451]
AKT2 (123578945): RAC serine/threonine-protein kinase [K04456; EC 2.7.11.1]
AKT1 (123584351): RAC serine/threonine-protein kinase [K04456; EC 2.7.11.1]
AKT3 (123585219): RAC serine/threonine-protein kinase [K04456; EC 2.7.11.1]
CCND1 (123602056): G1/S-specific cyclin-D1 [K04503]
NCOR1 (123603065): nuclear receptor co-repressor 1 [K04650]
SP1 (123591977): transcription factor Sp1 [K04684]
RPS6KB2 (123601995): ribosomal protein S6 kinase beta [K04688; EC 2.7.11.1]
RPS6KB1 (123604483): ribosomal protein S6 kinase beta [K04688; EC 2.7.11.1]
ERBB2 (123603596): (RefSeq) receptor tyrosine-protein kinase erbB-2 isoform X1 [K05083; EC 2.7.10.1]
IGF1R (123582544): (RefSeq) insulin-like growth factor 1 receptor isoform X1 [K05087; EC 2.7.10.1]
IGF1 (123590772): insulin-like growth factor 1 [K05459]
ABCB11 (123599033): ATP-binding cassette, subfamily B (MDR/TAP), member 11 [K05664]
SRC (123580240): tyrosine-protein kinase Src [K05704; EC 2.7.10.2]
PTK2 (123585404): focal adhesion kinase 1 [K05725; EC 2.7.10.2]
123593587: type I protein arginine methyltransferase [K05931; EC 2.1.1.319]
CARM1 (123605289): type I protein arginine methyltransferase [K05931; EC 2.1.1.319]
DLL3 (123578958): delta [K06051]
DLL4 (123583141): delta [K06051]
DLL1 (123609331): delta [K06051]
JAG1 (123580507): (RefSeq) protein jagged-1 [K06052]
SHC1 (123586715): SHC-transforming protein 1 [K06279]
RB1 (123597328): retinoblastoma-associated protein [K06618]
E2F3 (123607971): transcription factor E2F3 [K06620]
123593681: cyclin-dependent kinase inhibitor 2A [K06621]
CDKN2C (123597869): cyclin-dependent kinase inhibitor 2C [K06622]
CDKN1B (123591349): cyclin-dependent kinase inhibitor 1B [K06624]
CDKN1A (123608290): cyclin-dependent kinase inhibitor 1A [K06625]
MDM2 (123591363): E3 ubiquitin-protein ligase Mdm2 [K06643; EC 2.3.2.27]
MTOR (123597172): serine/threonine-protein kinase mTOR [K07203; EC 2.7.11.1]
KRAS (123591324): GTPase KRas [K07827]
NRAS (123598503): GTPase NRas [K07828]
ADCY1 (123606170): adenylate cyclase 1 [K08041; EC 4.6.1.1]
ADCY2 (123578972): adenylate cyclase 2 [K08042; EC 4.6.1.1]
ADCY3 (123581454): adenylate cyclase 3 [K08043; EC 4.6.1.1]
ADCY4 (123583456): adenylate cyclase 4 [K08044; EC 4.6.1.1]
ADCY5 (123610975): adenylate cyclase 5 [K08045; EC 4.6.1.1]
ADCY6 (123590984): adenylate cyclase 6 [K08046; EC 4.6.1.1]
ADCY7 (123579125): adenylate cyclase 7 [K08047; EC 4.6.1.1]
ADCY8 (123585446): adenylate cyclase 8 [K08048; EC 4.6.1.1]
ADCY9 (123589145): adenylate cyclase 9 [K08049; EC 4.6.1.1]
HBEGF (123604485): heparin-binding EGF-like growth factor [K08523]
ESR1 (123609182): estrogen receptor alpha [K08550]
ESR2 (123583978): estrogen receptor beta [K08551]
ARAF (123595376): A-Raf proto-oncogene serine/threonine-protein kinase [K08845; EC 2.7.11.1]
E2F2 (123597367): transcription factor E2F2 [K09389]
NCOA3 (123580064): nuclear receptor coactivator 3 [K11256; EC 2.3.1.48]
MED1 (123603586): mediator of RNA polymerase II transcription subunit 1 [K15144]
SHC2 (123604940): SHC-transforming protein 2 [K17447]
SHC3 (123592464): SHC-transforming protein 3 [K17448]
SHC4 (123583052): SHC-transforming protein 4 [K17449]
E2F1 (123580295): transcription factor E2F1 [K17454]
BIK (123590636): Bcl-2-interacting killer [K18452]
NOTCH2 (123598563): Notch 2 [K20994]
NOTCH3 (123605446): Notch 3 [K20995]
NOTCH4 (123608182): Notch 4 [K20996]
JAG2 (123584363): jagged-2 [K21635]
